# Solute transport > porins > outer membrane porin (OEP40)

Organism: Cardamine hirsuta
Source: MapMan bin assignment (PLAZA 5.0)

Genes assigned to this bin (2):
- CARHR168310
- CARHR137210

Identifier: 24.4.6
Parent bin: Solute transport > porins
